Terpenoid backbone biosynthesis in Streptococcus sinensis
Subsystem of 176090.4 (emmamglass/ProbioticsAndWomensHealth), a genome-scale metabolic model of Streptococcus sinensis. It holds 10 reactions and 8 genes.
The model file names no subsystems; reactions are grouped by the subsystem or pathway that their identifiers have in BiGG, VMH, KEGG or MetaCyc, so a group may be only a fragment of its pathway.
Gene identifiers with a prefix, such as soi:I872_09045, appear to be sequence matches in KEGG and can belong to other species.

1. Atp:(R)-5-Phosphomevalonate Phosphotransferase, EC 2.7.4.2
   5-phosphomevalonate + ATP + H+ ⇌ 5-diphosphomevalonate + ADP  (cytosol)
   Genes: soi:I872_09045

2. Atp:(R)-5-Diphosphomevalonate Carboxy-Lyase (Adding Atp; Isopentenyl-Diphosphate-Forming), EC 4.1.1.33
   5-diphosphomevalonate + ATP → Isopentenyldiphosphate + ADP + Phosphate + CO2  (cytosol)
   Genes: ssa:SSA_0334

3. (2E,6E)-farnesyl diphosphate synthase, EC 2.5.1.10
   Geranyldiphosphate + Isopentenyldiphosphate → Farnesyldiphosphate + PPi + H+  (cytosol)
   Genes: soi:I872_05610

4. Trans,Trans-Farnesyl-Diphosphate:Isopentenyl-Diphosphate Farnesyltranstransferase, EC 2.5.1.29
   Isopentenyldiphosphate + Farnesyldiphosphate → Geranylgeranyl diphosphate + PPi + H+  (cytosol)
   Genes: soi:I872_05610

5. (2E,6E)-farnesyl diphosphate synthetase, EC 2.5.1.1
   Isopentenyldiphosphate + DMAPP → PPi + H+ + Geranyldiphosphate  (cytosol)
   Genes: soi:I872_05610

6. Isopentenylpyrophosphate Isomerase, EC 5.3.3.2
   Isopentenyldiphosphate ⇌ DMAPP  (cytosol)
   Genes: ssa:SSA_0336 or piv:NCTC13079_01562

7. Di-Trans,Poly-Cis-Decaprenyl-Diphosphate:Isopentenyl-Diphosphate, EC 2.5.1.31
   trans,trans,cis-Geranylgeranyl diphosphate + 7 Isopentenyldiphosphate → 7 PPi + 7 H+ + Bactoprenyl diphosphate  (cytosol)
   Genes: soi:I872_06200

8. (E)-4-hydroxy-3-methylbut-2-en-1-yl diphosphate reductase, EC 1.17.1.2
   1-Hydroxy-2-methyl-2-butenyl 4-diphosphate + NADH + H+ → DMAPP + H2O + NAD  (cytosol)
   Genes: sth:STH1670

9. (E)-4-hydroxy-3-methylbut-2-en-1-yl diphosphate reductase, EC 1.17.1.2
   NADPH + H+ + 1-Hydroxy-2-methyl-2-butenyl 4-diphosphate → NADP + Isopentenyldiphosphate + H2O  (cytosol)
   Genes: sth:STH1670

10. Hydroxymethylglutaryl-Coa Reductase, EC 1.1.1.88
   Mevalonic acid + 2 NAD + CoA ⇌ 2 NADH + 2 H+ + HMG-CoA  (cytosol)
   Genes: soi:I872_08835